Organism: Sesamum indicum
Source: PlantRegMap
Method: promoter motif matches that lie in conserved elements or pass the FunTFBS conservation filter

Targets with a functional binding site (FunTFBS) (179):
LOC105155429 LOC105155446 LOC105155578 LOC105156020 LOC105156139 LOC105156194 LOC105156330 LOC105156565 LOC105156779 LOC105157086 LOC105157168 LOC105157341 LOC105157404 LOC105157619 LOC105157804 LOC105157810 LOC105157861 LOC105157922 LOC105157926 LOC105158027 LOC105158190 LOC105158316 LOC105158594 LOC105158598 LOC105158643
LOC105158815 LOC105158837 LOC105159086 LOC105159151 LOC105159315 LOC105159327 LOC105159481 LOC105159762 LOC105159790 LOC105159864 LOC105160026 LOC105160065 LOC105160184 LOC105160223 LOC105160312 LOC105160480 LOC105160562 LOC105160671 LOC105160928 LOC105161493 LOC105161802 LOC105161803 LOC105162174 LOC105162283 LOC105162297
LOC105162398 LOC105162461 LOC105162571 LOC105162665 LOC105163034 LOC105163035 LOC105163113 LOC105163271 LOC105163446 LOC105163598 LOC105163754 LOC105163805 LOC105163854 LOC105164759 LOC105164813 LOC105164825 LOC105165134 LOC105165135 LOC105165280 LOC105165305 LOC105165328 LOC105165772 LOC105165813 LOC105165888 LOC105165932
LOC105165955 LOC105166109 LOC105166278 LOC105166293 LOC105166325 LOC105166603 LOC105166807 LOC105166936 LOC105167104 LOC105167202 LOC105167603 LOC105167610 LOC105167713 LOC105167731 LOC105167751 LOC105168112 LOC105168397 LOC105168521 LOC105168613 LOC105168627 LOC105168736 LOC105168815 LOC105168970 LOC105169132 LOC105169336
LOC105169385 LOC105169422 LOC105169424 LOC105169506 LOC105169726 LOC105170020 LOC105170063 LOC105170083 LOC105170236 LOC105170264 LOC105170315 LOC105170378 LOC105170764 LOC105170804 LOC105170805 LOC105170810 LOC105170939 LOC105170998 LOC105171089 LOC105171166 LOC105171327 LOC105171519 LOC105171522 LOC105171564 LOC105171565
LOC105171828 LOC105171939 LOC105172130 LOC105172444 LOC105172459 LOC105172477 LOC105172543 LOC105172597 LOC105172671 LOC105172762 LOC105172876 LOC105172899 LOC105173119 LOC105173282 LOC105173513 LOC105174087 LOC105174123 LOC105174169 LOC105174209 LOC105174230 LOC105174605 LOC105174635 LOC105174670 LOC105174712 LOC105175178
LOC105175353 LOC105175543 LOC105175700 LOC105176063 LOC105176181 LOC105176192 LOC105176328 LOC105176627 LOC105176711 LOC105177334 LOC105177375 LOC105177419 LOC105177821 LOC105177966 LOC105178264 LOC105178291 LOC105178382 LOC105178415 LOC105178994 LOC105179057 LOC105179346 LOC105179915 LOC105179952 rrn23 TRNAC-GCA
TRNAF-GAA TRNAL-UAA TRNAS-AGA TRNAS-CGA

Targets with a motif in a conserved element (532):
LOC105155178, LOC105155242, LOC105155363, LOC105155372, LOC105155386, LOC105155456, LOC105155528, LOC105155530, LOC105155533, LOC105155559, LOC105155830, LOC105155896, LOC105155903, LOC105155904, LOC105155935, LOC105155989, LOC105155995, LOC105156100, LOC105156111, LOC105156133, LOC105156177, LOC105156190, LOC105156285, LOC105156312, LOC105156319,
LOC105156350, LOC105156368, LOC105156376, LOC105156418, LOC105156419, LOC105156539, LOC105156637, LOC105156638, LOC105156642, LOC105156643, LOC105156722, LOC105156777, LOC105156801, LOC105156808, LOC105156863, LOC105156880, LOC105156924, LOC105156961, LOC105157019, LOC105157024, LOC105157058, LOC105157108, LOC105157123, LOC105157149, LOC105157183,
LOC105157202, LOC105157250, LOC105157364, LOC105157418, LOC105157441, LOC105157459, LOC105157573, LOC105157660, LOC105157732, LOC105157777, LOC105157834, LOC105157837, LOC105157848, LOC105157893, LOC105157941, LOC105158030, LOC105158082, LOC105158187, LOC105158260, LOC105158300, LOC105158307, LOC105158345, LOC105158384, LOC105158392, LOC105158418,
LOC105158424, LOC105158457, LOC105158491, LOC105158523, LOC105158529, LOC105158531, LOC105158592, LOC105158719, LOC105158775, LOC105158795, LOC105158923, LOC105158926, LOC105159001, LOC105159020, LOC105159027, LOC105159030, LOC105159052, LOC105159214, LOC105159259, LOC105159491, LOC105159506, LOC105159580, LOC105159618, LOC105159621, LOC105159629,
LOC105159734, LOC105159764, LOC105159830, LOC105159841, LOC105159949, LOC105160025, LOC105160054, LOC105160068, LOC105160103, LOC105160140, LOC105160180, LOC105160202, LOC105160204, LOC105160205, LOC105160209, LOC105160218, LOC105160287, LOC105160318, LOC105160328, LOC105160400, LOC105160409, LOC105160414, LOC105160424, LOC105160427, LOC105160454,
LOC105160490, LOC105160499, LOC105160572, LOC105160592, LOC105160683, LOC105160687, LOC105160688, LOC105160690, LOC105160706, LOC105160721, LOC105160769, LOC105160770, LOC105160788, LOC105160791, LOC105160809, LOC105160812, LOC105160836, LOC105160876, LOC105160899, LOC105160906, LOC105160960, LOC105160964, LOC105160973, LOC105160985, LOC105161086,
LOC105161087, LOC105161115, LOC105161195, LOC105161265, LOC105161291, LOC105161312, LOC105161319, LOC105161321, LOC105161323, LOC105161366, LOC105161410, LOC105161447, LOC105161449, LOC105161549, LOC105161640, LOC105161711, LOC105161718, LOC105161762, LOC105161797, LOC105161847, LOC105161854, LOC105161869, LOC105161871, LOC105161888, LOC105161907,
LOC105161909, LOC105161916, LOC105161917, LOC105161946, LOC105161974, LOC105162008, LOC105162010, LOC105162011, LOC105162012, LOC105162018, LOC105162021, LOC105162158, LOC105162335, LOC105162388, LOC105162460, LOC105162472, LOC105162514, LOC105162566, LOC105162568, LOC105162580, LOC105162635, LOC105162675, LOC105162713, LOC105162749, LOC105162763,
LOC105162833, LOC105162903, LOC105162904, LOC105162971, LOC105162999, LOC105163039, LOC105163053, LOC105163228, LOC105163272, LOC105163278, LOC105163353, LOC105163360, LOC105163362, LOC105163384, LOC105163385, LOC105163408, LOC105163447, LOC105163477, LOC105163478, LOC105163563, LOC105163586, LOC105163587, LOC105163588, LOC105163626, LOC105163667,
LOC105163686, LOC105163687, LOC105163707, LOC105163712, LOC105163751, LOC105163789, LOC105163808, LOC105163855, LOC105164134, LOC105164277, LOC105164290, LOC105164643, LOC105164645, LOC105164688, LOC105164734, LOC105164824, LOC105164904, LOC105164911, LOC105164947, LOC105165049, LOC105165085, LOC105165139, LOC105165151, LOC105165180, LOC105165258,
LOC105165267, LOC105165301, LOC105165310, LOC105165406, LOC105165516, LOC105165689, LOC105165719, LOC105165720, LOC105165739, LOC105165783, LOC105165843, LOC105165853, LOC105165863, LOC105165879, LOC105165987, LOC105166056, LOC105166159, LOC105166235, LOC105166323, LOC105166408, LOC105166429, LOC105166506, LOC105166522, LOC105166583, LOC105166602,
LOC105166640, LOC105166645, LOC105166648, LOC105166697, LOC105166734, LOC105166774, LOC105166777, LOC105166814, LOC105166828, LOC105166835, LOC105166907, LOC105166924, LOC105166937, LOC105167018, LOC105167024, LOC105167038, LOC105167040, LOC105167198, LOC105167216, LOC105167217, LOC105167266, LOC105167267, LOC105167450, LOC105167489, LOC105167526,
LOC105167577, LOC105167578, LOC105167593, LOC105167626, LOC105167640, LOC105167659, LOC105167854, LOC105167981, LOC105167998, LOC105168001, LOC105168213, LOC105168215, LOC105168251, LOC105168253, LOC105168256, LOC105168331, LOC105168360, LOC105168376, LOC105168378, LOC105168480, LOC105168573, LOC105168575, LOC105168717, LOC105168756, LOC105168795,
LOC105168812, LOC105169113, LOC105169118, LOC105169137, LOC105169155, LOC105169214, LOC105169244, LOC105169373, LOC105169396, LOC105169415, LOC105169487, LOC105169504, LOC105169540, LOC105169741, LOC105169769, LOC105169776, LOC105169883, LOC105169973, LOC105169981, LOC105170092, LOC105170251, LOC105170258, LOC105170299, LOC105170306, LOC105170477,
LOC105170478, LOC105170580, LOC105170581, LOC105170626, LOC105170725, LOC105170786, LOC105170890, LOC105170919, LOC105170997, LOC105171030, LOC105171063, LOC105171149, LOC105171161, LOC105171227, LOC105171236, LOC105171310, LOC105171385, LOC105171477, LOC105171539, LOC105171651, LOC105171715, LOC105171721, LOC105171752, LOC105171759, LOC105171762,
LOC105171766, LOC105171833, LOC105172009, LOC105172105, LOC105172108, LOC105172177, LOC105172223, LOC105172339, LOC105172473, LOC105172550, LOC105172727, LOC105172741, LOC105172746, LOC105172891, LOC105173024, LOC105173049, LOC105173051, LOC105173128, LOC105173157, LOC105173375, LOC105173391, LOC105173411, LOC105173549, LOC105173590, LOC105173599,
LOC105173626, LOC105173675, LOC105173685, LOC105173829, LOC105173842, LOC105173848, LOC105173863, LOC105173978, LOC105173984, LOC105174124, LOC105174134, LOC105174159, LOC105174164, LOC105174201, LOC105174245, LOC105174247, LOC105174384, LOC105174415, LOC105174442, LOC105174506, LOC105174645, LOC105174646, LOC105174665, LOC105174724, LOC105174747,
LOC105174816, LOC105174817, LOC105174876, LOC105174960, LOC105174961, LOC105174989, LOC105174992, LOC105175001, LOC105175098, LOC105175132, LOC105175147, LOC105175152, LOC105175170, LOC105175236, LOC105175343, LOC105175344, LOC105175447, LOC105175705, LOC105175800, LOC105175818, LOC105175883, LOC105175902, LOC105175948, LOC105176000, LOC105176009,
LOC105176072, LOC105176088, LOC105176160, LOC105176163, LOC105176188, LOC105176235, LOC105176245, LOC105176271, LOC105176275, LOC105176295, LOC105176321, LOC105176335, LOC105176621, LOC105176725, LOC105176743, LOC105176744, LOC105176792, LOC105176933, LOC105176953, LOC105176960, LOC105177079, LOC105177091, LOC105177314, LOC105177342, LOC105177366,
LOC105177378, LOC105177391, LOC105177504, LOC105177522, LOC105177653, LOC105177674, LOC105177757, LOC105177758, LOC105177947, LOC105178056, LOC105178081, LOC105178085, LOC105178337, LOC105178374, LOC105178430, LOC105178559, LOC105178599, LOC105178627, LOC105178689, LOC105178835, LOC105178841, LOC105178864, LOC105178901, LOC105179032, LOC105179084,
LOC105179209, LOC105179239, LOC105179248, LOC105179272, LOC105179342, LOC105179397, LOC105179506, LOC105179632, LOC105179701, LOC105179774, LOC105179836, LOC105179838, LOC105179839, LOC105179903, LOC105180055, LOC105180189, LOC105180241, LOC105180251, psbC, TRNAD-GUC, TRNAG-UCC, TRNAI-AAU, TRNAK-CUU, TRNAL-CAA, TRNAM-CAU,
TRNAN-GUU, TRNAQ-CUG, TRNAQ-UUG, TRNAR-CCU, TRNAT-UGU, TRNAV-AAC, TRNAV-CAC

Regulon: LOC105157874 targets
Product: ethylene-responsive transcription factor RAP2-12
